# One carbon pool by folate - Neisseria gonorrhoeae NCCP11945
KEGG pathway ngk00670
Organism: Neisseria gonorrhoeae NCCP11945 (Prokaryotes > Bacteria > Betaproteobacteria > Neisseria)
Projected from a reference pathway through KEGG orthologs, so not all of it need apply to this organism.
Class: Metabolism > Metabolism of cofactors and vitamins

C1-unit interconversion, prokaryotes (module M00140, complete in this genome):
1. Tetrahydrofolate <=> 5,10-Methylenetetrahydrofolate. 5,10-Methylenetetrahydrofolate + Glycine + H2O <=> Tetrahydrofolate + L-Serine (R00945, EC 2.1.2.1). Catalysed by glycine hydroxymethyltransferase: NGK_0939.
2. 5,10-Methylenetetrahydrofolate <=> 5,10-Methenyltetrahydrofolate. 5,10-Methylenetetrahydrofolate + NADP+ <=> 5,10-Methenyltetrahydrofolate + NADPH (R01220, EC 1.5.1.5). Catalysed by methylenetetrahydrofolate dehydrogenase (NADP+) / methenyltetrahydrofolate cyclohydrolase: NGK_2241.
3. 5,10-Methenyltetrahydrofolate <=> 10-Formyltetrahydrofolate. 5,10-Methenyltetrahydrofolate + H2O <=> 10-Formyltetrahydrofolate + H+ (R01655, EC 3.5.4.9). Catalysed by methylenetetrahydrofolate dehydrogenase (NADP+) / methenyltetrahydrofolate cyclohydrolase: NGK_2241.
4. 10-Formyltetrahydrofolate <=> Tetrahydrofolate. Tetrahydrofolate + Formate + ATP <=> ADP + Orthophosphate + 10-Formyltetrahydrofolate (R00943, EC 6.3.4.3). Catalysed by formate--tetrahydrofolate ligase: NGK_0086.

Further reactions:
Tetrahydrofolate <=> 5,10-Methylenetetrahydrofolate. [Protein]-S8-aminomethyldihydrolipoyllysine + Tetrahydrofolate <=> Dihydrolipoylprotein + 5,10-Methylenetetrahydrofolate + Ammonia (R04125, EC 2.1.2.10). Catalysed by glycine cleavage system T protein (aminomethyltransferase): NGK_1659.
5,10-Methylenetetrahydrofolate <=> Dihydrofolate. dUMP + 5,10-Methylenetetrahydrofolate <=> Dihydrofolate + dTMP (R02101, EC 2.1.1.45). Catalysed by thymidylate synthase: NGK_1590.
Dihydrofolate <=> Tetrahydrofolate. Tetrahydrofolate + NAD+ <=> Dihydrofolate + NADH + H+ (R00936, EC 1.5.1.3). Catalysed by dihydrofolate reductase: NGK_2087.
Dihydrofolate <=> Tetrahydrofolate. Tetrahydrofolate + NADP+ <=> Dihydrofolate + NADPH + H+ (R00939, EC 1.5.1.3). Catalysed by dihydrofolate reductase: NGK_2087.
5,10-Methylenetetrahydrofolate => 5-Methyltetrahydrofolate. 5-Methyltetrahydrofolate + NAD+ <=> 5,10-Methylenetetrahydrofolate + NADH + H+ (R07168, EC 1.5.1.54). Catalysed by methylenetetrahydrofolate reductase (NADH): NGK_0870.
5,10-Methenyltetrahydrofolate => Folinic acid. Folinic acid <=> 5,10-Methenyltetrahydrofolate + H2O (R02300, EC 2.1.2.10). Catalysed by glycine cleavage system T protein (aminomethyltransferase): NGK_1659.
Folinic acid => 5,10-Methenyltetrahydrofolate. ATP + Folinic acid + H+ <=> ADP + Orthophosphate + 5,10-Methenyltetrahydrofolate (R02301, EC 6.3.3.2). Catalysed by 5-formyltetrahydrofolate cyclo-ligase: NGK_2265.
5,10-Methenyltetrahydrofolate => Tetrahydrofolate. 5'-Phosphoribosylglycinamide + 5,10-Methenyltetrahydrofolate + H2O <=> 5'-Phosphoribosyl-N-formylglycinamide + Tetrahydrofolate (R04326, EC 2.1.2.2). Catalysed by phosphoribosylglycinamide formyltransferase 1: NGK_0286.
10-Formyltetrahydrofolate => Tetrahydrofolate. L-Methionyl-tRNA + 10-Formyltetrahydrofolate <=> Tetrahydrofolate + N-Formylmethionyl-tRNA (R03940, EC 2.1.2.9). Catalysed by methionyl-tRNA formyltransferase: NGK_2398.
10-Formyltetrahydrofolate <=> Tetrahydrofolate. 10-Formyltetrahydrofolate + 5'-Phosphoribosylglycinamide <=> Tetrahydrofolate + 5'-Phosphoribosyl-N-formylglycinamide (R04325, EC 2.1.2.2). Catalysed by phosphoribosylglycinamide formyltransferase 1: NGK_0286.
10-Formyltetrahydrofolate <=> Tetrahydrofolate. 10-Formyltetrahydrofolate + 1-(5'-Phosphoribosyl)-5-amino-4-imidazolecarboxamide <=> Tetrahydrofolate + 1-(5'-Phosphoribosyl)-5-formamido-4-imidazolecarboxamide (R04560, EC 2.1.2.3). Catalysed by phosphoribosylaminoimidazolecarboxamide formyltransferase / IMP cyclohydrolase: NGK_1731.
Folate => Tetrahydrofolate. Tetrahydrofolate + 2 NAD+ <=> Folate + 2 NADH + 2 H+ (R00937, EC 1.5.1.3). Catalysed by dihydrofolate reductase: NGK_2087.
Folate => Tetrahydrofolate. Tetrahydrofolate + 2 NADP+ <=> Folate + 2 NADPH + 2 H+ (R00940, EC 1.5.1.3). Catalysed by dihydrofolate reductase: NGK_2087.
Folate <=> Dihydrofolate. Dihydrofolate + NAD+ <=> Folate + NADH + H+ (R02235, EC 1.5.1.3). Catalysed by dihydrofolate reductase: NGK_2087.
Folate <=> Dihydrofolate. Dihydrofolate + NADP+ <=> Folate + NADPH + H+ (R02236, EC 1.5.1.3). Catalysed by dihydrofolate reductase: NGK_2087.

Modules complete in this genome:
Tetrahydrofolate biosynthesis, GTP => THF (M00126)
C1-unit interconversion, prokaryotes (M00140)
Glycine cleavage system (M00621)
